Organism: Dyella monticola. Proteins placed by automatic annotation (unreviewed entries).

Sub-pathway: L-homoserine from L-aspartate
Step 2 of 3: aspartate-semialdehyde dehydrogenase (EC 1.2.1.11). Genes: asd (DWU98_15465, A0A370WUM5)
  L-aspartate 4-semialdehyde + phosphate + NADP(+) = 4-phospho-L-aspartate + NADPH + H(+) [RHEA:24284]
Step 3 of 3: homoserine dehydrogenase (EC 1.1.1.3). Genes: DWU98_18670 (A0A370WT49), DWU98_08750 (A0A370X155)
  L-homoserine + NAD(+) = L-aspartate 4-semialdehyde + NADH + H(+) [RHEA:15757]
  L-homoserine + NADP(+) = L-aspartate 4-semialdehyde + NADPH + H(+) [RHEA:15761]

Sub-pathway: L-methionine from L-homocysteine (MetE route)
Step 1 of 1: 5-methyltetrahydropteroyltriglutamate--homocysteine S-methyltransferase (EC 2.1.1.14). Genes: metE (DWU98_16125, A0A370WUZ1)
  5-methyltetrahydropteroyltri-L-glutamate + L-homocysteine = tetrahydropteroyltri-L-glutamate + L-methionine [RHEA:21196]

Sub-pathway: L-methionine from L-homocysteine (MetH route)
Step 1 of 1: methionine synthase (EC 2.1.1.13). Genes: DWU98_12695 (A0A370WXY3)
  (6S)-5-methyl-5,6,7,8-tetrahydrofolate + L-homocysteine = (6S)-5,6,7,8-tetrahydrofolate + L-methionine [RHEA:11172]

Not placed at a step:
Other members. Genes: DWU98_01155 (A0A370X8K4)

Pathway: L-methionine biosynthesis via de novo pathway (amino-acid biosynthesis) in Dyella monticola.
